One subsystem of Path2Models BMID000000140992, a genome-scale metabolic model of Haliangium ochraceum (strain DSM 14365 / JCM 11303 / SMP-2): 82 reactions and 77 genes.
The model assigns no subsystems; reactions are grouped by the KEGG pathway of their KEGG reaction, so a group may be only a fragment of its pathway. Arrows are two-way because the pipeline did not curate directions.

- thioredoxin + UDP ⇌ thioredoxin disulfide + H2O + dUDP in the intracellular. 2'-Deoxyuridine 5'-diphosphate:oxidized-thioredoxin 2'-oxidoreductase (EC 1.17.4.1), encoded by Hoch_5520 or MetaCyc_GI43_5563_MONOMER.
- 2 H(+) + dUDP + UMP(2-) ⇌ uridine + dUTP(3-) in the intracellular. dUTP:uridine 5'-phosphotransferase (EC 2.7.1.48), encoded by Hoch_1848.
- 2 H(+) + CMP + dUDP ⇌ cytidine + dUTP(3-) in the intracellular. dUTP:cytidine 5'-phosphotransferase (EC 2.7.1.48), encoded by Hoch_1848.
- H(+) + CMP + ADP ⇌ ATP + cytidine in the intracellular. ATP:cytidine 5'-phosphotransferase (EC 2.7.1.-, 2.7.1.48, 2.7.1.76), encoded by Hoch_1848.
- 2 H(+) + UDP + CMP ⇌ UTP (3-) + cytidine in the intracellular. UTP:cytidine 5'-phosphotransferase (EC 2.7.1.48), encoded by Hoch_1848.
- H(+) + cytidine + GTP ⇌ H(+) + GDP(2-) + CMP in the intracellular. GTP:cytidine 5'-phosphotransferase (EC 2.7.1.-, 2.7.1.48), encoded by Hoch_1848.
- H(+) + uridine + GTP ⇌ H(+) + GDP(2-) + UMP(2-) in the intracellular. GTP:uridine 5'-phosphotransferase (EC 2.7.1.48), encoded by Hoch_1848 or MetaCyc_GI43_1860_MONOMER.
- UDP + ADP ⇌ ATP + UMP(2-) in the intracellular. ATP:UMP phosphotransferase (EC 2.7.4.14, 2.7.4.22, 2.7.4.25, 2.7.4.4), encoded by Hoch_6119 or Hoch_2380 or MetaCyc_GI43_2396_MONOMER or MetaCyc_GI43_6164_MONOMER.
- uracil + 5-phosphoribosyl diphosphate ⇌ diphosphate(3-) + UMP(2-) in the intracellular. UMP:diphosphate phospho-alpha-D-ribosyltransferase (EC 2.4.2.9), encoded by Hoch_4221 or Hoch_5325 or MetaCyc_GI43_4254_MONOMER or MetaCyc_GI43_5367_MONOMER.
- orotate + 5-phosphoribosyl diphosphate ⇌ diphosphate(3-) + orotidine 5'-phosphate(3-) in the intracellular. Orotidine-5'-phosphate:diphosphate phospho-alpha-D-ribosyl-transferase (EC 2.4.2.10), encoded by Hoch_3734 or Hoch_5105 or MetaCyc_GI43_5146_MONOMER.
- H(+) + orotidine 5'-phosphate(3-) ⇌ CO(2) + UMP(2-) in the intracellular. orotidine-5'-phosphate carboxy-lyase (UMP-forming) (EC 4.1.1.23), encoded by Hoch_3861 or MetaCyc_GI43_3886_MONOMER.
- 2 H(+) + H2O + N-carbamoyl-beta-alaninate ⇌ CO(2) + beta-alanine zwitterion + NH4(+) in the intracellular. N-Carbamoyl-beta-alanine amidohydrolase (EC 3.5.1.6), no gene assigned.
- 2 H(+) + CTP(3-) + ADP + phosphate ⇌ UTP (3-) + NH4(+) + ATP in the intracellular. UTP:ammonia ligase (ADP-forming) (EC 6.3.4.2), encoded by Hoch_2751.
- H(+) + H2O + cytidine ⇌ NH4(+) + uridine in the intracellular. Cytidine aminohydrolase (EC 3.5.4.5), encoded by Hoch_6091 or MetaCyc_GI43_6136_MONOMER.
- H(+) + H2O + dCMP(2-) ⇌ NH4(+) + dUMP in the intracellular. dCMP aminohydrolase (EC 3.5.4.12, 3.5.4.14), encoded by Hoch_4494 or MetaCyc_GI43_4528_MONOMER or MetaCyc_GI43_6923_MONOMER.
- H2O + dUTP(3-) ⇌ H(+) + diphosphate(3-) + dUMP in the intracellular. dUTP nucleotidohydrolase (EC 3.6.1.19, 3.6.1.23), encoded by Hoch_3846 or Hoch_0568 or MetaCyc_GI43_3869_MONOMER.
- dUDP + ADP ⇌ dUMP + ATP in the intracellular. ATP:dUMP phosphotransferase (EC 2.7.4.14, 2.7.4.22, 2.7.4.25, 2.7.4.4, 2.7.4.9, 2.7.4.-), encoded by Hoch_5614 or Hoch_5864.
- (6R)-5,10-methylenetetrahydrofolate + dUMP ⇌ dTMP + dihydrofolate(2-) in the intracellular. 5,10-Methylenetetrahydrofolate:dUMP C-methyltransferase (EC 2.1.1.45), encoded by Hoch_5412 or MetaCyc_GI43_5454_MONOMER.
- dTDP + ADP ⇌ dTMP + ATP in the intracellular. ATP:dTMP phosphotransferase (EC 2.7.4.12, 2.7.4.9), encoded by Hoch_5614 or Hoch_5864 or MetaCyc_GI43_5659_MONOMER or MetaCyc_GI43_5909_MONOMER.
- H2O + dTMP ⇌ thymidine + phosphate in the intracellular. Thymidylate 5'-phosphohydrolase (EC 3.1.3.35, 3.1.3.5), encoded by Hoch_3740.
- thymidine + phosphate ⇌ thymine + 2-deoxy-alpha-D-ribose 1-phosphate(2-) in the intracellular. thymidine:phosphate deoxy-alpha-D-ribosyltransferase (EC 2.4.2.2, 2.4.2.4), encoded by MetaCyc_GI43_6138_MONOMER.
- 2'-deoxyuridine + phosphate ⇌ uracil + 2-deoxy-alpha-D-ribose 1-phosphate(2-) in the intracellular. deoxyuridine:orthophosphate 2-deoxy-D-ribosyltransferase (EC 2.4.2.1, 2.4.2.2, 2.4.2.23, 2.4.2.4), encoded by Hoch_6092.
- H(+) + (Z)-3-ureidoacrylate peracid + flavin mononucleotide ⇌ uracil + FMNH2 + dioxygen in the intracellular. uracil,FMNH2:oxygen oxidoreductase (uracil hydroxylating, ring-opening) (EC 1.14.99.46), encoded by Hoch_3938.
- H2O + pseudouridine 5'-phosphate(2-) ⇌ uracil + D-ribose 5-phosphate in the intracellular. uracil hydro-lyase (adding D-ribose 5-phosphate;pseudouridine-5'-phosphate-forming) (EC 3.2.-.-, 4.2.1.70), encoded by Hoch_5964.
- H(+) + H2O + cytosine ⇌ NH4(+) + uracil in the intracellular. Cytosine aminohydrolase (EC 3.5.4.1), no gene assigned.
- H(+) + H2O + 2'-deoxycytidine ⇌ NH4(+) + 2'-deoxyuridine in the intracellular. Deoxycytidine aminohydrolase (EC 3.5.4.14, 3.5.4.5), encoded by Hoch_6091.
- H(+) + H2O + dCTP(3-) ⇌ NH4(+) + dUTP(3-) in the intracellular. dCTP aminohydrolase (EC 3.5.4.13, 3.5.4.14), encoded by MetaCyc_GI43_3869_MONOMER.
- H(+) + ATP + dUDP ⇌ dUTP(3-) + ADP in the intracellular. ATP:dUDP phosphotransferase (EC 2.7.4.6), encoded by Hoch_5149.
- uridine + phosphate ⇌ uracil + alpha-D-ribose 1-phosphate(2-) in the intracellular. Uridine:phosphate alpha-D-ribosyltransferase (EC 2.4.2.2, 2.4.2.3), no gene assigned.
- cytidine + phosphate ⇌ alpha-D-ribose 1-phosphate(2-) + cytosine in the intracellular. Cytidine:orthophosphate alpha-D-ribosyltransferase (EC 2.4.2.2), encoded by Hoch_6093.
- H2O + cytidine ⇌ beta-D-ribose + cytosine in the intracellular. Cytidine ribohydrolase (EC 3.2.2.1, 3.2.2.3, 3.2.2.8), encoded by Hoch_6093.
- H(+) + uracil + NADPH ⇌ NADP(+) + 5,6-dihydrouracil in the intracellular. 5,6-Dihydrouracil:NADP+ oxidoreductase (EC 1.3.1.1, 1.3.1.2), no gene assigned.
- H2O + 5,6-dihydrouracil ⇌ H(+) + N-carbamoyl-beta-alaninate in the intracellular. 5,6-Dihydrouracil amidohydrolase (EC 3.5.2.2), encoded by Hoch_2182 or MetaCyc_GI43_2198_MONOMER.
- H(+) + 3-oxopropanoate + NADPH ⇌ NADP(+) + 3-hydroxypropanoate in the intracellular. 3-hydroxypropionate:NADP+ oxidoreductase (EC 1.1.1.-, 1.1.1.298), encoded by Hoch_2357.
- H(+) + thymine + NADPH ⇌ NADP(+) + 5,6-dihydrothymine in the intracellular. 5,6-Dihydrothymine:NADP+ oxidoreductase (EC 1.3.1.2), no gene assigned.
- H2O + 5,6-dihydrothymine ⇌ H(+) + 3-ureido-isobutyrate in the intracellular. 5,6-Dihydrothymine amidohydrolase (EC 3.5.2.2), encoded by Hoch_2182 or MetaCyc_GI43_2198_MONOMER.
- H(+) + dTMP + ADP ⇌ ATP + thymidine in the intracellular. ATP:thymidine 5'-phosphotransferase (EC 2.7.1.21), no gene assigned.
- diphosphate(3-) + A 3'-phosphopolynucleotide ⇌ UTP (3-) + A 3'-phosphopolynucleotide in the intracellular. UTP:RNA uridylyltransferase (EC 2.7.7.48, 2.7.7.52, 2.7.7.6), encoded by Hoch_3979 or Hoch_4015 or Hoch_4016 or Hoch_5436.
- UDP + A 3'-phosphopolynucleotide ⇌ A 3'-phosphopolynucleotide + phosphate in the intracellular. polyribonucleotide:phosphate uridylyltransferase (EC 2.7.7.8), encoded by Hoch_3847.
- A 3'-phosphopolynucleotide + CTP(3-) ⇌ diphosphate(3-) + A 3'-phosphopolynucleotide in the intracellular. CTP:RNA cytidylyltransferase (DNA-directed) (EC 2.7.7.48, 2.7.7.6), encoded by Hoch_3979 or Hoch_4015 or Hoch_4016 or Hoch_5436.
- CDP + A 3'-phosphopolynucleotide ⇌ A 3'-phosphopolynucleotide + phosphate in the intracellular. polyribonucleotide:phosphate cytidylyltransferase (EC 2.7.7.8), encoded by Hoch_3847.
- diphosphate(3-) + DNA ⇌ dCTP(3-) + DNA in the intracellular. Deoxycytidine triphosphate:DNA deoxynucleotidyltransferase (DNA-directed) (EC 2.7.7.7), encoded by Hoch_0002 or Hoch_0637 or Hoch_0966 or Hoch_1023 or Hoch_2328 or Hoch_4061 or Hoch_4612 or Hoch_6083 or Hoch_6483 or Hoch_6870.
- 2 H(+) + dCDP + UMP(2-) ⇌ uridine + dCTP(3-) in the intracellular. dCTP:uridine 5'-phosphotransferase (EC 2.7.1.48), encoded by Hoch_1848.
- 2 H(+) + CMP + dCDP ⇌ cytidine + dCTP(3-) in the intracellular. dCTP:cytidine 5'-phosphotransferase (EC 2.7.1.48), encoded by Hoch_1848.
- 2 H(+) + CMP + IDP ⇌ cytidine + ITP(3-) in the intracellular. ITP:cytidine 5'-phosphotransferase (EC 2.7.1.48), encoded by Hoch_1848.
- H(+) + CMP + dADP ⇌ dATP + cytidine in the intracellular. dATP:cytidine 5'-phosphotransferase (EC 2.7.1.48), encoded by Hoch_1848.
- 2 H(+) + CMP + dGDP ⇌ cytidine + dGTP(3-) in the intracellular. dGTP:cytidine 5'-phosphotransferase (EC 2.7.1.48), encoded by Hoch_1848.
- 2 H(+) + dTDP + CMP ⇌ cytidine + dTTP(3-) in the intracellular. dTTP:cytidine 5'-phosphotransferase (EC 2.7.1.48), encoded by Hoch_1848.
- H2O + CMP ⇌ cytidine + phosphate in the intracellular. Cytidine-5'-monophosphate phosphohydrolase (EC 3.1.3.1, 3.1.3.2, 3.1.3.5), encoded by Hoch_3740.
- 2 H(+) + dTDP + UMP(2-) ⇌ uridine + dTTP(3-) in the intracellular. dTTP:uridine 5'-phosphotransferase (EC 2.7.1.48), encoded by Hoch_1848.
- diphosphate(3-) + DNA ⇌ dTTP(3-) + DNA in the intracellular. deoxythymidine triphosphate:DNA deoxynucleotidyltransferase (DNA-directed) (EC 2.7.7.7), encoded by Hoch_0002 or Hoch_0637 or Hoch_0966 or Hoch_1023 or Hoch_2328 or Hoch_4061 or Hoch_4612 or Hoch_6083 or Hoch_6483 or Hoch_6870.
- H(+) + dTDP + ATP ⇌ dTTP(3-) + ADP in the intracellular. ATP:dTDP phosphotransferase (EC 2.7.4.6), encoded by Hoch_5149 or MetaCyc_GI43_5190_MONOMER.
- H(+) + ADP + UMP(2-) ⇌ uridine + ATP in the intracellular. ATP:uridine 5'-phosphotransferase (EC 2.7.1.48), encoded by Hoch_1848 or MetaCyc_GI43_1860_MONOMER.
- 2 H(+) + UDP + UMP(2-) ⇌ UTP (3-) + uridine in the intracellular. UTP:uridine 5'-phosphotransferase (EC 2.7.1.48), encoded by Hoch_1848.
- 2 H(+) + UMP(2-) + IDP ⇌ uridine + ITP(3-) in the intracellular. ITP:uridine 5'-phosphotransferase (EC 2.7.1.48), encoded by Hoch_1848.
- H(+) + dADP + UMP(2-) ⇌ dATP + uridine in the intracellular. dATP:uridine 5'-phosphotransferase (EC 2.7.1.48), encoded by Hoch_1848.
- 2 H(+) + dGDP + UMP(2-) ⇌ uridine + dGTP(3-) in the intracellular. dGTP:uridine 5'-phosphotransferase (EC 2.7.1.48), encoded by Hoch_1848.
- H2O + UMP(2-) ⇌ uridine + phosphate in the intracellular. Uridine 5'-monophosphate phosphohydrolase (EC 3.1.3.1, 3.1.3.2, 3.1.3.25, 3.1.3.31, 3.1.3.5, 3.1.4.16), encoded by Hoch_3740.
- H(+) + UDP + ATP ⇌ UTP (3-) + ADP in the intracellular. ATP:UDP phosphotransferase (EC 2.7.4.6), encoded by Hoch_5149 or MetaCyc_GI43_5190_MONOMER.
- 2 H(+) + CTP(3-) + ADP + L-glutamate + phosphate ⇌ UTP (3-) + H2O + ATP + L-glutamine zwitterion in the intracellular. UTP:L-glutamine amido-ligase (ADP-forming) (EC 6.3.4.2), encoded by Hoch_2751 or MetaCyc_GI43_2768_MONOMER.
- H2O + 2 ATP + L-glutamine zwitterion + bicarbonate ⇌ 2 H(+) + carbamoyl phosphate(2-) + 2 ADP + L-glutamate + phosphate in the intracellular. hydrogen-carbonate:L-glutamine amido-ligase (ADP-forming, carbamate-phosphorylating) (EC 6.3.5.5), encoded by Hoch_3947 or Hoch_4206 or MetaCyc_GI43_1869_MONOMER or MetaCyc_GI43_2100_MONOMER or MetaCyc_GI43_2116_MONOMER or MetaCyc_GI43_2767_MONOMER or MetaCyc_GI43_3973_MONOMER or MetaCyc_GI43_4239_MONOMER.
- H(+) + N-carbamoyl-L-aspartate(2-) + phosphate ⇌ carbamoyl phosphate(2-) + L-aspartate(1-) in the intracellular. carbamoyl-phosphate:L-aspartate carbamoyltransferase (EC 2.1.3.2), encoded by Hoch_5324 or MetaCyc_GI43_5366_MONOMER.
- H(+) + diphosphate(3-) + UMP(2-) ⇌ UTP (3-) + H2O in the intracellular. Uridine triphosphate pyrophosphohydrolase (EC 3.1.3.31, 3.1.4.1, 3.6.1.19, 3.6.1.23, 3.6.1.8, 3.6.1.9), encoded by Hoch_2302 or Hoch_0568.
- H(+) + ATP + dCDP ⇌ dCTP(3-) + ADP in the intracellular. ATP:dCDP phosphotransferase (EC 2.7.4.6), encoded by Hoch_5149 or MetaCyc_GI43_5190_MONOMER.
- H2O + CTP(3-) ⇌ H(+) + diphosphate(3-) + CMP in the intracellular. CTP diphosphohydrolase (diphosphate-forming) (EC 3.6.1.-, 3.6.1.19, 3.6.1.8), encoded by Hoch_2302.
- H2O + UDP-D-glucose(2-) ⇌ 2 H(+) + UMP(2-) + alpha-D-glucose 1-phosphate(2-) in the intracellular. UDP-glucose glucophosphohydrolase (EC 3.6.1.45, 3.6.1.8, 3.6.1.9), encoded by Hoch_2302.
- thioredoxin + CDP ⇌ thioredoxin disulfide + H2O + dCDP in the intracellular. 2'-Deoxycytidine diphosphate:oxidized-thioredoxin 2'-oxidoreductase (EC 1.17.4.1), encoded by Hoch_5520.
- dCDP + ADP ⇌ dCMP(2-) + ATP in the intracellular. ATP:dCMP phosphotransferase (EC 2.7.4.14, 2.7.4.25, 2.7.4.-), encoded by Hoch_2380 or MetaCyc_GI43_2396_MONOMER.
- H2O + dCMP(2-) ⇌ 2'-deoxycytidine + phosphate in the intracellular. 2'-Deoxycytidine 5'-monophosphate phosphohydrolase (EC 3.1.3.-, 3.1.3.5), encoded by Hoch_3740.
- H2O + dCDP ⇌ H(+) + dCMP(2-) + phosphate in the intracellular. dCDP nucleotidohydrolase (EC 3.6.1.12, 3.6.1.15, 3.6.1.19, 3.6.1.6, 3.6.1.9), encoded by Hoch_2380.
- orotate + succinate(2-) ⇌ (S)-dihydroorotate + fumarate(2-) in the intracellular. (S)-dihydroorotate:fumarate oxidoreductase (EC 1.3.98.1), encoded by Hoch_0509 or MetaCyc_GI43_519_MONOMER.
- H2O + (S)-dihydroorotate ⇌ H(+) + N-carbamoyl-L-aspartate(2-) in the intracellular. (S)-dihydroorotate amidohydrolase (EC 3.5.2.3), encoded by Hoch_3948 or MetaCyc_GI43_3974_MONOMER.
- orotate + a quinol ⇌ a quinone + (S)-dihydroorotate in the intracellular. (S)-dihydroorotate:quinone oxidoreductase (EC 1.3.5.2), encoded by Hoch_0509.
- H(+) + NADH(2-) + orotate ⇌ (S)-dihydroorotate + NAD(+) in the intracellular. (S)-dihydroorotate:NAD+ oxidoreductase (EC 1.3.1.14, 1.3.3.2, 1.3.99.11), encoded by Hoch_0509.
- H2O + 2',3'-cyclic UMP ⇌ H(+) + 3'-UMP in the intracellular. 2',3'-Cyclic UMP 3'-nucleotidohydrolase (EC 3.1.4.16), encoded by Hoch_1958.
- H2O + 2',3'-cyclic CMP ⇌ H(+) + 3'-CMP in the intracellular. 2',3'-Cyclic CMP 3'-nucleotidohydrolase (EC 3.1.4.16), encoded by Hoch_1958.
- H2O + (Z)-3-ureidoacrylate peracid ⇌ H(+) + (Z)-3-aminoperacrylic acid + carbamate in the intracellular. (Z)-3-ureidoacrylate-peracid amidohydrolase (EC 3.5.1.-, 3.5.1.110), encoded by Hoch_3936.
- (Z)-3-aminoperacrylic acid ⇌ (Z)-3-aminoacrylate in the intracellular. R09982, encoded by Hoch_3937.
- H2O + (Z)-3-ureidoacrylate ⇌ H(+) + (Z)-3-aminoacrylate + carbamate in the intracellular. Ureidoacrylate amidohydrolase (EC 3.5.1.110), encoded by Hoch_3936.
- H(+) + CDP + ATP ⇌ CTP(3-) + ADP in the intracellular. ATP:CDP phosphotransferase (EC 2.7.4.3, 2.7.4.6), encoded by Hoch_5149 or MetaCyc_GI43_5190_MONOMER.
- H2O + CTP(3-) ⇌ H(+) + CDP + phosphate in the intracellular. CTP phosphohydrolase (EC 3.1.3.2, 3.1.3.8, 3.1.4.16, 3.1.4.37, 3.6.1.15, 3.6.1.28, 3.6.1.3, 3.6.1.5, 3.6.1.6, 3.6.1.9, 3.6.3.44, 3.6.4.1, 3.6.4.12, 3.6.4.13, 3.6.4.2, 3.6.4.8, 3.6.4.9), no gene assigned.
- CDP + ADP ⇌ ATP + CMP in the intracellular. ATP:CMP phosphotransferase (EC 2.7.4.14, 2.7.4.25, 2.7.4.3), encoded by Hoch_2380 or MetaCyc_GI43_2396_MONOMER.

Genes: Hoch_5520, MetaCyc_GI43_5563_MONOMER, Hoch_6119, Hoch_2380, MetaCyc_GI43_2396_MONOMER, MetaCyc_GI43_6164_MONOMER, Hoch_3947, Hoch_4206, MetaCyc_GI43_1869_MONOMER, MetaCyc_GI43_2100_MONOMER, MetaCyc_GI43_2116_MONOMER, MetaCyc_GI43_2767_MONOMER, MetaCyc_GI43_3973_MONOMER, MetaCyc_GI43_4239_MONOMER, Hoch_5324, MetaCyc_GI43_5366_MONOMER, Hoch_3948, MetaCyc_GI43_3974_MONOMER, Hoch_0509, MetaCyc_GI43_519_MONOMER, Hoch_3734, Hoch_5105, MetaCyc_GI43_5146_MONOMER, Hoch_3847, Hoch_3979, Hoch_4015, Hoch_4016, Hoch_5436, Hoch_5149, MetaCyc_GI43_5190_MONOMER, Hoch_2751, MetaCyc_GI43_2768_MONOMER, Hoch_4221, Hoch_5325, MetaCyc_GI43_4254_MONOMER, MetaCyc_GI43_5367_MONOMER, Hoch_1848, MetaCyc_GI43_1860_MONOMER, Hoch_3740, Hoch_2182, MetaCyc_GI43_2198_MONOMER, Hoch_6091, MetaCyc_GI43_6136_MONOMER, Hoch_6093, Hoch_0002, Hoch_0637, Hoch_0966, Hoch_1023, Hoch_2328, Hoch_4061, Hoch_4612, Hoch_6083, Hoch_6483, Hoch_6870, Hoch_4494, MetaCyc_GI43_4528_MONOMER, MetaCyc_GI43_6923_MONOMER, Hoch_3846, Hoch_0568, MetaCyc_GI43_3869_MONOMER, Hoch_5614, Hoch_5864, Hoch_6092, Hoch_5412, MetaCyc_GI43_5454_MONOMER, MetaCyc_GI43_5659_MONOMER, MetaCyc_GI43_5909_MONOMER, Hoch_3861, MetaCyc_GI43_3886_MONOMER, Hoch_2302, Hoch_1958, Hoch_3938, Hoch_3936, Hoch_3937, Hoch_2357, Hoch_5964, MetaCyc_GI43_6138_MONOMER

Subsystem: Pyrimidine metabolism